Subunit: NDUFA12
Organism: Homo sapiens

Predicted complexes listed under this subunit:
NDUFB6, NDUFA8, NDUFA12 [hu.MAP3]
MLEC, KTN1, PIEZO1, TMEM43, RMND1, NDUFA12 [hu.MAP3]